UMP biosynthesis via de novo pathway in Anaerosolibacter carboniphilus

Class: Pyrimidine metabolism. Proteins placed by automatic annotation (unreviewed entries).

Sub-pathway: (S)-dihydroorotate from bicarbonate
Step 1 of 3: carbamoyl-phosphate synthase (glutamine-hydrolyzing) (EC 6.3.5.5); glutaminase (EC 3.5.1.2). Genes: carA (HNQ80_004558, A0A841KXM8)
  hydrogencarbonate + L-glutamine + 2 ATP + H2O = carbamoyl phosphate + L-glutamate + 2 ADP + phosphate + 2 H(+) [RHEA:18633]
  L-glutamine + H2O = L-glutamate + NH4(+) [RHEA:15889]
Step 1 of 3: carbamoyl-phosphate synthase (glutamine-hydrolyzing) (EC 6.3.5.5); carbamoyl-phosphate synthase (ammonia) (EC 6.3.4.16). Genes: carB (HNQ80_004557, A0A841KYH3)
  hydrogencarbonate + L-glutamine + 2 ATP + H2O = carbamoyl phosphate + L-glutamate + 2 ADP + phosphate + 2 H(+) [RHEA:18633]
  hydrogencarbonate + NH4(+) + 2 ATP = carbamoyl phosphate + 2 ADP + phosphate + 2 H(+) [RHEA:18029]
Step 2 of 3: aspartate carbamoyltransferase (EC 2.1.3.2). Genes: pyrB (HNQ80_003043, A0A841KXF7)
  carbamoyl phosphate + L-aspartate = N-carbamoyl-L-aspartate + phosphate + H(+) [RHEA:20013]
Step 3 of 3: dihydroorotase (EC 3.5.2.3). Genes: pyrC (HNQ80_003044, A0A841L3H4)
  (S)-dihydroorotate + H2O = N-carbamoyl-L-aspartate + H(+) [RHEA:24296]

Sub-pathway: orotate from (S)-dihydroorotate (NAD(+) route)
Step 1 of 1: dihydroorotate dehydrogenase (NAD(+)) (EC 1.3.1.14). Genes: pyrD (HNQ80_003047, A0A841L192)
  (S)-dihydroorotate + NAD(+) = orotate + NADH + H(+) [RHEA:13513]
  (S)-dihydroorotate + A = orotate + AH2 [RHEA:18073]

Sub-pathway: UMP from orotate
Step 1 of 2: orotate phosphoribosyltransferase (EC 2.4.2.10). Genes: pyrE (HNQ80_003317, A0A841KY23)
  orotidine 5'-phosphate + diphosphate = orotate + 5-phospho-alpha-D-ribose 1-diphosphate [RHEA:10380]
Step 2 of 2: orotidine-5'-phosphate decarboxylase (EC 4.1.1.23). Genes: pyrF (HNQ80_003045, A0A841KY84)
  orotidine 5'-phosphate + H(+) = UMP + CO2 [RHEA:11596]

Not placed at a step:
Other members. Genes: pyrK (HNQ80_003046, A0A841KU36)
